MapMan bin: Cytoskeleton organisation > microfilament network > actin polymerisation > Arp2/3 actin polymerization initiation complex > component ArpC3
Species: Tripterygium wilfordii
Database: MapMan bin assignment (PLAZA 5.0)
Identifier: 20.2.2.1.5
Parent bin: Cytoskeleton organisation > microfilament network > actin polymerisation > Arp2/3 actin polymerization initiation complex

Genes assigned to this bin (2):
- TWI32G1192
- TWI38G2392
